Carbohydrate-active enzymes of one genome, by CAZy family (locus or protein name [GenBank protein]).
Glycoside Hydrolases (GH) in 38 proteins; GlycosylTransferases (GT) in 28 proteins; Polysaccharide Lyases (PL) in 1 proteins; Carbohydrate Esterases (CE) in 6 proteins; Carbohydrate-Binding Modules (CBM) in 9 proteins

GH2
  PT603_12175 [WMQ63082.1]
  PT603_01355 [WMQ63632.1]
  PT603_02680 [WMQ63886.1]
  PT603_05910 [WMQ64515.1]
GH3
  PT603_02225 (BglX) [WMQ63802.1]
  PT603_07215 [WMQ62135.1]
GH13
  PT603_09895 [WMQ62639.1]
  PT603_09905 [WMQ62641.1]
GH20
  PT603_13205 [WMQ63279.1]
  PT603_12190 [WMQ63085.1]
  PT603_07750 [WMQ62234.1]
GH23
  PT603_01680 [WMQ63697.1]
GH23+CBM50+CBM50
  PT603_11350 [WMQ62921.1]
GH25
  PT603_00465 [WMQ63462.1]
GH27
  PT603_05415 [WMQ64418.1]
GH29
  PT603_13210 [WMQ63280.1]
  PT603_07770 [WMQ62238.1]
GH31
  PT603_09900 [WMQ62640.1]
GH33
  PT603_12200 [WMQ63087.1]
GH43
  PT603_02245 [WMQ63806.1]
GH63
  PT603_05920 (fragment) [WMQ64517.1]
GH65
  PT603_09910 [WMQ62642.1]
GH73+CBM50
  PT603_13645 [WMQ63363.1]
GH92
  PT603_13195 [WMQ63278.1]
  PT603_12555 [WMQ63156.1]
  PT603_13170 [WMQ63273.1]
  PT603_13225 [WMQ63282.1]
  PT603_13215 (fragment) [WMQ64772.1]
GH95
  PT603_02315 [WMQ63820.1]
  PT603_07780 [WMQ62240.1]
GH97
  PT603_02230 [WMQ63803.1]
GH109
  PT603_09520 [WMQ62568.1]
GH110
  PT603_02765 [WMQ63903.1]
GH130
  PT603_13180 [WMQ63275.1]
GH144
  PT603_02215 [WMQ63800.1]
  PT603_02210 [WMQ63799.1]
GH171
  PT603_08570 [WMQ62385.1]
GT2
  PT603_00380 [WMQ63445.1]
  PT603_01295 [WMQ63620.1]
  PT603_09815 [WMQ62623.1]
  PT603_07340 [WMQ62160.1]
  PT603_09000 [WMQ62471.1]
  PT603_09820 [WMQ62624.1]
  PT603_10030 [WMQ62666.1]
  PT603_07530 [WMQ62197.1]
  PT603_04480 [WMQ64235.1]
  PT603_02610 [WMQ64730.1]
GT4
  PT603_07095 (BshA) [WMQ62111.1]
  PT603_03270 [WMQ63998.1]
  PT603_03280 [WMQ64000.1]
  PT603_03295 [WMQ64003.1]
  PT603_03290 [WMQ64002.1]
GT5
  PT603_10315 (fragment) [WMQ62722.1]
GT9
  PT603_11500 [WMQ62951.1]
GT19
  PT603_13315 (LpxB) [WMQ63299.1]
GT28
  PT603_09150 (MurG) [WMQ62499.1]
GT30
  PT603_12685 [WMQ63181.1]
GT51
  PT603_11040 (MtgA) [WMQ62863.1]
  PT603_12670 [WMQ63179.1]
  PT603_11675 [WMQ62986.1]
GT119
  PT603_13345 (RodA) [WMQ63305.1]
  PT603_09155 [WMQ62500.1]
GTnc
  PT603_00540 [WMQ63477.1]
  PT603_09990 [WMQ62658.1]
  PT603_06330 [WMQ64596.1]
PL36
  PT603_03045 [WMQ63956.1]
CE4
  PT603_12865 [WMQ63216.1]
CE9
  PT603_03075 (NagA) [WMQ63962.1]
CE11
  PT603_04895 [WMQ64317.1]
CE14
  PT603_02905 (Bshb1) [WMQ63930.1]
CE20
  PT603_12180 [WMQ63083.1]
CEnc
  PT603_03070 [WMQ63961.1]
CBM32
  PT603_02305 [WMQ63818.1]
  PT603_09560 [WMQ62576.1]
  PT603_09565 [WMQ62577.1]
CBM50+CBM50+CBM50+CBM50
  PT603_08130 [WMQ62305.1]
CBM98+CBM48+GH13
  PT603_09945 [WMQ62649.1]
CBMnc
  PT603_13185 [WMQ63276.1]

The entry described above is Imtechella halotolerans JCM 17677.